Tricarboxylic acid cycle in Treponema peruense

Class: Carbohydrate metabolism. Proteins placed by automatic annotation (unreviewed entries).

Sub-pathway: (S)-malate from fumarate
Step 1 of 1: fumarate hydratase (EC 4.2.1.2). Genes: fumC (IWA51_04960, A0A7T3RF30)
  (S)-malate = fumarate + H2O [RHEA:12460]

Sub-pathway: isocitrate from oxaloacetate
Step 2 of 2: aconitate hydratase (EC 4.2.1.3). Genes: IWA51_05540 (A0A7T3V6D3)
  citrate = D-threo-isocitrate [RHEA:10336]

Not placed at a step:
Other members. Genes: IWA51_03865 (A0A7T3REY0)
